# Thiamine metabolism - Rickettsia peacockii
KEGG pathway rpk00730
Organism: Rickettsia peacockii (Prokaryotes > Bacteria > Alphaproteobacteria > Rickettsia)
The steps and any description are KEGG's general ones. This genome's genes are matched to them by orthology.
Class: Metabolism > Metabolism of cofactors and vitamins

## Reactions
- Thiamin diphosphate => Thiamin triphosphate. Thiamin diphosphate + ADP <=> Thiamin triphosphate + AMP (R11319, EC 2.7.4.3). Catalysed by adenylate kinase: adk (RPR_06125).
- [Enzyme]-cysteine + L-Cysteine => [Enzyme]-S-sulfanylcysteine. [Enzyme]-cysteine + L-Cysteine <=> [Enzyme]-S-sulfanylcysteine + L-Alanine (R07460, EC 2.8.1.7). Catalysed by cysteine desulfurase: RPR_04680, RPR_04685.
